MapMan bin: Protein translocation > chloroplast > thylakoid membrane SRP insertion system > SRP43-SRP54 transit complex > component cpSRP54
Species: Elaeis guineensis
Database: MapMan bin assignment (PLAZA 5.0)
Identifier: 23.1.7.3.2
Parent bin: Protein translocation > chloroplast > thylakoid membrane SRP insertion system > SRP43-SRP54 transit complex

Genes assigned to this bin (1):
- p5.00_sc00012_p0065
